Carbohydrate-active enzymes of one genome, by CAZy family (locus or protein name [GenBank protein]).
Glycoside Hydrolases (GH) in 25 proteins; GlycosylTransferases (GT) in 49 proteins; Carbohydrate Esterases (CE) in 2 proteins; Carbohydrate-Binding Modules (CBM) in 13 proteins

GH1 (2): CVO91_01735 (LacG) [ATZ02771.1]; CVO91_12025 [ATZ04569.1]
GH2 (1): CVO91_04285 [ATZ03215.1]
GH3 (1): CVO91_04330 [ATZ03222.1]
GH4 (1): CVO91_12030 [ATZ04570.1]
GH13 (3): CVO91_03745 [ATZ03120.1]; CVO91_03740 (GtfA) [ATZ03119.1]; CVO91_01455 (TreC) [ATZ02724.1]
GH23 (1): CVO91_06340 [ATZ03571.1]
GH25 (2): CVO91_00950 [ATZ02642.1]; CVO91_09295 [ATZ04076.1]
GH29 (1): CVO91_05890 [ATZ03487.1]
GH32 (2): CVO91_10570 [ATZ04307.1]; CVO91_08935 [ATZ04008.1]
GH35 (1): CVO91_03030 [ATZ02992.1]
GH36 (2): CVO91_05895 [ATZ03488.1]; CVO91_03705 [ATZ03113.1]
GH77 (2): CVO91_12420 (MalQ) [ATZ04637.1]; CVO91_02400 (MalQ) [ATZ02887.1]
GH101+CBM32 (1): CVO91_01335 [ATZ02706.1]
GH170 (1): CVO91_12020 [ATZ04568.1]
GT2 (16): CVO91_05510 [ATZ03421.1]; CVO91_04670 [ATZ03281.1]; CVO91_05500 [ATZ03419.1]; CVO91_07155 [ATZ03703.1]; CVO91_07275 [ATZ03723.1]; CVO91_05505 [ATZ03420.1]; CVO91_11290 [ATZ04435.1]; CVO91_08040 [ATZ03849.1]; CVO91_12075 [ATZ04576.1]; CVO91_10925 [ATZ04374.1]; CVO91_05420 [ATZ03403.1]; CVO91_05490 [ATZ03417.1]; CVO91_12480 [ATZ04649.1]; CVO91_05495 [ATZ03418.1]; CVO91_05480 [ATZ03415.1]; CVO91_08740 [ATZ03971.1]
GT2+GT2 (1): CVO91_04760 [ATZ03295.1]
GT4 (10): ChzL [AJA01376.1]; CVO91_05430 [ATZ03405.1]; CVO91_08735 [ATZ03970.1]; CVO91_03490 [ATZ03072.1]; CVO91_03485 [ATZ03071.1]; CVO91_05445 [ATZ03408.1]; CVO91_04755 [ATZ03294.1]; CVO91_05415 [ATZ03402.1]; CVO91_07160 [ATZ03704.1]; CVO91_04800 (GtfA) [ATZ03303.1]
GT5 (1): CVO91_07325 [ATZ03732.1]
GT8 (4): CVO91_04750 [ATZ03293.1]; CVO91_04805 (GtfB) [ATZ03304.1]; CVO91_05440 (fragment) [ATZ03407.1]; CVO91_04765 (fragment) [ATZ03296.1]
GT8+GT2+GT2 (1): CVO91_04740 [ATZ03291.1]
GT28 (1): CVO91_09455 [ATZ04105.1]
GT35 (2): CVO91_02405 [ATZ02888.1]; CVO91_08125 [ATZ03863.1]
GT51 (3): CVO91_11475 [ATZ04471.1]; CVO91_02475 [ATZ02902.1]; CVO91_00880 [ATZ02630.1]
GT101 (1): CVO91_04770 (fragment) [ATZ03297.1]
GT113 (1): CVO91_04745 [ATZ03292.1]
GT119 (2): CVO91_09280 [ATZ04074.1]; CVO91_04515 [ATZ03254.1]
GT122 (1): CVO91_05425 [ATZ03404.1]
GTnc (4): ChzI [AJA01373.1]; CVO91_05485 [ATZ03416.1]; CVO91_08750 [ATZ03972.1]; CVO91_11305 [ATZ04438.1]
CE4 (1): CVO91_09270 [ATZ04072.1]
CE9 (1): CVO91_05065 (NagA) [ATZ03342.1]
CBM32 (1): CVO91_03875 [ATZ03141.1]
CBM32+CBM32 (1): CVO91_11715 [ATZ04516.1]
CBM32+CBM32+CBM32 (1): CVO91_05075 [ATZ03344.1]
CBM40+GH33 (1): CVO91_07205 [ATZ03709.1]
CBM41+CBM41+GH13+CBM41+CBM41+CBM48+GH13 (1): CVO91_11965 [ATZ04784.1]
CBM48+GH13 (1): CVO91_07330 [ATZ03733.1]
CBM50 (3): CVO91_01445 [ATZ04723.1]; CVO91_07635 [ATZ03782.1]; CVO91_12610 [ATZ04671.1]
CBM68+CBM48+GH13 (1): CVO91_12450 (PulA) [ATZ04643.1]

The entry described above is Streptococcus suis CZ130302.